O-Antigen nucleotide sugar biosynthesis - Mesorhizobium maamorense
KEGG pathway meor00541
Organism: Mesorhizobium maamorense (Prokaryotes > Bacteria > Alphaproteobacteria > Mesorhizobium)
Genes are placed on KEGG's reference pathway by orthology. The organism may not use every step.
Only part of this genome's gene assignments is listed here.
Class: Metabolism > Glycan biosynthesis and metabolism

[ADP-LDmanHep biosynthesis, sedoheptulose-7P => ADP-LDmanHep (module M00064, partly present)]
Step 1: Sedoheptulose 7-phosphate => D-glycero-beta-D-manno-Heptose 7-phosphate. Reaction R05645.
Step 2: D-glycero-beta-D-manno-Heptose 7-phosphate => D-glycero-beta-D-manno-Heptose 1,7-bisphosphate. ATP + D-glycero-beta-D-manno-Heptose 7-phosphate <=> ADP + D-glycero-beta-D-manno-Heptose 1,7-bisphosphate (R05646, EC 2.7.1.167). Catalysed by D-beta-D-heptose 7-phosphate kinase / D-beta-D-heptose 1-phosphate adenosyltransferase: rfaE1 (ACIU1A_20985).
Step 3: D-glycero-beta-D-manno-Heptose 1,7-bisphosphate => D-glycero-beta-D-manno-Heptose 1-phosphate. Reaction R05647.
Step 4: D-glycero-beta-D-manno-Heptose 1-phosphate => ADP-D-glycero-beta-D-manno-heptose. ATP + D-glycero-beta-D-manno-Heptose 1-phosphate <=> Diphosphate + ADP-D-glycero-beta-D-manno-heptose (R05644, EC 2.7.7.70). Catalysed by D-beta-D-heptose 7-phosphate kinase / D-beta-D-heptose 1-phosphate adenosyltransferase: rfaE1.
Step 5: ADP-D-glycero-beta-D-manno-heptose <=> ADP-L-glycero-beta-D-manno-heptose (R05176, EC 5.1.3.20). Catalysed by ADP-L-glycero-D-manno-heptose 6-epimerase: rfaD (ACIU1A_20995).

[Further reactions]
- dTDP-glucose => dTDP-4-oxo-6-deoxy-D-glucose. dTDP-glucose <=> dTDP-4-oxo-6-deoxy-D-glucose + H2O (R06513, EC 4.2.1.46). Catalysed by dTDP-glucose 4,6-dehydratase: rfbB (ACIU1A_06290).
- dTDP-4-dehydro-beta-L-rhamnose => dTDP-L-rhamnose. dTDP-L-rhamnose + NADP+ <=> dTDP-4-dehydro-beta-L-rhamnose + NADPH + H+ (R02777, EC 1.1.1.133). Catalysed by dTDP-4-dehydrorhamnose reductase: rfbD (ACIU1A_06295).
- GDP-mannose => GDP-4-dehydro-6-deoxy-D-mannose. GDP-mannose <=> GDP-4-dehydro-6-deoxy-D-mannose + H2O (R00888, EC 4.2.1.47). Catalysed by GDPmannose 4,6-dehydratase: gmd (ACIU1A_32915).
- D-Mannose 1-phosphate <=> GDP-mannose. GTP + D-Mannose 1-phosphate <=> Diphosphate + GDP-mannose (R00885, EC 2.7.7.13). Catalysed by mannose-1-phosphate guanylyltransferase / mannose-6-phosphate isomerase: ACIU1A_06355.
- D-Glucose 1-phosphate <=> UDP-glucose. UTP + D-Glucose 1-phosphate <=> Diphosphate + UDP-glucose (R00289, EC 2.7.7.9). Catalysed by UTP--glucose-1-phosphate uridylyltransferase: ACIU1A_30695.
- N-Acetyl-alpha-D-glucosamine 1-phosphate => UDP-N-acetyl-alpha-D-glucosamine. UTP + N-Acetyl-alpha-D-glucosamine 1-phosphate <=> Diphosphate + UDP-N-acetyl-alpha-D-glucosamine (R00416, EC 2.7.7.23). Catalysed by bifunctional UDP-N-acetylglucosamine pyrophosphorylase / glucosamine-1-phosphate N-acetyltransferase: glmU (ACIU1A_12200).
